Fatty acid beta-oxidation in Scleropages formosus

Class: Lipid metabolism. Proteins placed by automatic annotation (unreviewed entries).

Member: carnitine O-palmitoyltransferase (EC 2.3.1.21). Genes: cpt1ab (A0A8C9QUY0), cpt1b (A0A8C9QVC9), LOC108925148 (A0A8C9S5G8)
  (R)-carnitine + hexadecanoyl-CoA = O-hexadecanoyl-(R)-carnitine + CoA [RHEA:12661]
Member: carnitine O-palmitoyltransferase (EC 2.3.1.21); carnitine O-octanoyltransferase (EC 2.3.1.137). Genes: CPT2 (A0A8C9RV41)
  (R)-carnitine + hexadecanoyl-CoA = O-hexadecanoyl-(R)-carnitine + CoA [RHEA:12661]
  octanoyl-CoA + (R)-carnitine = O-octanoyl-(R)-carnitine + CoA [RHEA:17177]
  4,8-dimethylnonanoyl-CoA + (R)-carnitine = O-4,8-dimethylnonanoyl-(R)-carnitine + CoA [RHEA:44860]
  (9Z)-tetradecenoyl-CoA + (R)-carnitine = O-(9Z)-tetradecenoyl-(R)-carnitine + CoA [RHEA:44848]
  (5Z)-tetradecenoyl-CoA + (R)-carnitine = O-(5Z)-tetradecenoyl-(R)-carnitine + CoA [RHEA:44852]
  (R)-carnitine + (9Z)-octadecenoyl-CoA = O-(9Z)-octadecenoyl-(R)-carnitine + CoA [RHEA:44856]
  tetradecanoyl-CoA + (R)-carnitine = O-tetradecanoyl-(R)-carnitine + CoA [RHEA:44832]
  dodecanoyl-CoA + (R)-carnitine = O-dodecanoyl-R-carnitine + CoA [RHEA:40279]
  eicosanoyl-CoA + (R)-carnitine = O-eicosanoyl-(R)-carnitine + CoA [RHEA:44844]
  decanoyl-CoA + (R)-carnitine = O-decanoyl-(R)-carnitine + CoA [RHEA:44828]
  (R)-carnitine + octadecanoyl-CoA = O-octadecanoyl-(R)-carnitine + CoA [RHEA:44840]
Member: carnitine O-palmitoyltransferase (EC 2.3.1.21). Genes: cpt1ab (A0A8C9QUZ6)
  (R)-carnitine + hexadecanoyl-CoA = O-hexadecanoyl-(R)-carnitine + CoA [RHEA:12661]
  4,8-dimethylnonanoyl-CoA + (R)-carnitine = O-4,8-dimethylnonanoyl-(R)-carnitine + CoA [RHEA:44860]
Member: enoyl-CoA hydratase (EC 4.2.1.17); long-chain-3-hydroxyacyl-CoA dehydrogenase (EC 1.1.1.211). Genes: LOC108922328 (A0A8C9TET9), hadhaa (A0A8C9U0I9)
  a (3S)-3-hydroxyacyl-CoA = a (2E)-enoyl-CoA + H2O [RHEA:16105]
  a 4-saturated-(3S)-3-hydroxyacyl-CoA = a (3E)-enoyl-CoA + H2O [RHEA:20724]
  (3S)-hydroxyhexadecanoyl-CoA + NAD(+) = 3-oxohexadecanoyl-CoA + NADH + H(+) [RHEA:31159]
  (3S)-hydroxydecanoyl-CoA + NAD(+) = 3-oxodecanoyl-CoA + NADH + H(+) [RHEA:31187]
  (3S)-hydroxyhexadecanoyl-CoA = (2E)-hexadecenoyl-CoA + H2O [RHEA:31163]
  (3S)-hydroxyoctanoyl-CoA + NAD(+) = 3-oxooctanoyl-CoA + NADH + H(+) [RHEA:31195]
  (3S)-3-hydroxydodecanoyl-CoA = (2E)-dodecenoyl-CoA + H2O [RHEA:31075]
  (3S)-hydroxyoctanoyl-CoA = (2E)-octenoyl-CoA + H2O [RHEA:31199]
  (3S)-hydroxytetradecanoyl-CoA + NAD(+) = 3-oxotetradecanoyl-CoA + NADH + H(+) [RHEA:31167]
  (3S)-3-hydroxydodecanoyl-CoA + NAD(+) = 3-oxododecanoyl-CoA + NADH + H(+) [RHEA:31179]
  1'-[1,2-di-(9Z,12Z-octadecadienoyl)-sn-glycero-3-phospho]-3'-[1-(9Z,12Z-octadecadienoyl)-sn-glycero-3-phospho]-glycerol + hexadecanoyl-CoA = 1'-[1,2-di-(9Z,12Z-octadecadienoyl)-sn-glycero-3-phospho]-3'-[1-(9Z,12Z-octadecadienoyl)-2-hexadecanoyl-sn-glycero-3-phospho]-glycerol + CoA [RHEA:43680]
  1'-[1,2-di-(9Z,12Z-octadecadienoyl)-sn-glycero-3-phospho]-3'-[1-(9Z,12Z-octadecadienoyl)-sn-glycero-3-phospho]-glycerol + (9Z)-octadecenoyl-CoA = 1'-[1,2-di-(9Z,12Z-octadecadienoyl)-sn-glycero-3-phospho]-3'-[1-(9Z,12Z-octadecadienoyl)-2-(9Z-octadecenoyl)-sn-glycero-3-phospho]-glycerol + CoA [RHEA:43676]
  1'-[1,2-di-(9Z,12Z-octadecadienoyl)-sn-glycero-3-phospho]-3'-[1-(9Z,12Z-octadecadienoyl)-sn-glycero-3-phospho]-glycerol + (9Z,12Z)-octadecadienoyl-CoA = 1',3'-bis-[1,2-di-(9Z,12Z-octadecadienoyl)-sn-glycero-3-phospho]-glycerol + CoA [RHEA:43672]
  a long-chain (3S)-3-hydroxy fatty acyl-CoA + NAD(+) = a long-chain 3-oxo-fatty acyl-CoA + NADH + H(+) [RHEA:52656]
Member: enoyl-CoA hydratase (EC 4.2.1.17); long-chain-3-hydroxyacyl-CoA dehydrogenase (EC 1.1.1.211). Genes: LOC108922328 (A0A8C9WDR5)
  a (3S)-3-hydroxyacyl-CoA = a (2E)-enoyl-CoA + H2O [RHEA:16105]
  a 4-saturated-(3S)-3-hydroxyacyl-CoA = a (3E)-enoyl-CoA + H2O [RHEA:20724]
  (3S)-hydroxyhexadecanoyl-CoA + NAD(+) = 3-oxohexadecanoyl-CoA + NADH + H(+) [RHEA:31159]
  (3S)-hydroxydecanoyl-CoA + NAD(+) = 3-oxodecanoyl-CoA + NADH + H(+) [RHEA:31187]
  (3S)-hydroxyhexadecanoyl-CoA = (2E)-hexadecenoyl-CoA + H2O [RHEA:31163]
  (3S)-hydroxyoctanoyl-CoA + NAD(+) = 3-oxooctanoyl-CoA + NADH + H(+) [RHEA:31195]
  (3S)-hydroxytetradecanoyl-CoA + NAD(+) = 3-oxotetradecanoyl-CoA + NADH + H(+) [RHEA:31167]
  (3S)-3-hydroxydodecanoyl-CoA + NAD(+) = 3-oxododecanoyl-CoA + NADH + H(+) [RHEA:31179]
  (3S)-3-hydroxydodecanoyl-CoA = (2E)-dodecenoyl-CoA + H2O [RHEA:31075]
  (3S)-hydroxyoctanoyl-CoA = (2E)-octenoyl-CoA + H2O [RHEA:31199]
  1'-[1,2-di-(9Z,12Z-octadecadienoyl)-sn-glycero-3-phospho]-3'-[1-(9Z,12Z-octadecadienoyl)-sn-glycero-3-phospho]-glycerol + (9Z,12Z)-octadecadienoyl-CoA = 1',3'-bis-[1,2-di-(9Z,12Z-octadecadienoyl)-sn-glycero-3-phospho]-glycerol + CoA [RHEA:43672]
  a long-chain (3S)-3-hydroxy fatty acyl-CoA + NAD(+) = a long-chain 3-oxo-fatty acyl-CoA + NADH + H(+) [RHEA:52656]
  1'-[1,2-di-(9Z,12Z-octadecadienoyl)-sn-glycero-3-phospho]-3'-[1-(9Z,12Z-octadecadienoyl)-sn-glycero-3-phospho]-glycerol + hexadecanoyl-CoA = 1'-[1,2-di-(9Z,12Z-octadecadienoyl)-sn-glycero-3-phospho]-3'-[1-(9Z,12Z-octadecadienoyl)-2-hexadecanoyl-sn-glycero-3-phospho]-glycerol + CoA [RHEA:43680]
  1'-[1,2-di-(9Z,12Z-octadecadienoyl)-sn-glycero-3-phospho]-3'-[1-(9Z,12Z-octadecadienoyl)-sn-glycero-3-phospho]-glycerol + (9Z)-octadecenoyl-CoA = 1'-[1,2-di-(9Z,12Z-octadecadienoyl)-sn-glycero-3-phospho]-3'-[1-(9Z,12Z-octadecadienoyl)-2-(9Z-octadecenoyl)-sn-glycero-3-phospho]-glycerol + CoA [RHEA:43676]
Member: enoyl-CoA hydratase (EC 4.2.1.17); long-chain-3-hydroxyacyl-CoA dehydrogenase (EC 1.1.1.211). Genes: LOC108922328 (A0A8C9SUF3)
  a (3S)-3-hydroxyacyl-CoA = a (2E)-enoyl-CoA + H2O [RHEA:16105]
  a 4-saturated-(3S)-3-hydroxyacyl-CoA = a (3E)-enoyl-CoA + H2O [RHEA:20724]
  (3S)-hydroxyhexadecanoyl-CoA + NAD(+) = 3-oxohexadecanoyl-CoA + NADH + H(+) [RHEA:31159]
  (3S)-hydroxydecanoyl-CoA + NAD(+) = 3-oxodecanoyl-CoA + NADH + H(+) [RHEA:31187]
  (3S)-hydroxyhexadecanoyl-CoA = (2E)-hexadecenoyl-CoA + H2O [RHEA:31163]
  (3S)-hydroxyoctanoyl-CoA + NAD(+) = 3-oxooctanoyl-CoA + NADH + H(+) [RHEA:31195]
  (3S)-hydroxyoctanoyl-CoA = (2E)-octenoyl-CoA + H2O [RHEA:31199]
  (3S)-3-hydroxydodecanoyl-CoA = (2E)-dodecenoyl-CoA + H2O [RHEA:31075]
  (3S)-hydroxytetradecanoyl-CoA + NAD(+) = 3-oxotetradecanoyl-CoA + NADH + H(+) [RHEA:31167]
  (3S)-3-hydroxydodecanoyl-CoA + NAD(+) = 3-oxododecanoyl-CoA + NADH + H(+) [RHEA:31179]
  1'-[1,2-di-(9Z,12Z-octadecadienoyl)-sn-glycero-3-phospho]-3'-[1-(9Z,12Z-octadecadienoyl)-sn-glycero-3-phospho]-glycerol + hexadecanoyl-CoA = 1'-[1,2-di-(9Z,12Z-octadecadienoyl)-sn-glycero-3-phospho]-3'-[1-(9Z,12Z-octadecadienoyl)-2-hexadecanoyl-sn-glycero-3-phospho]-glycerol + CoA [RHEA:43680]
  1'-[1,2-di-(9Z,12Z-octadecadienoyl)-sn-glycero-3-phospho]-3'-[1-(9Z,12Z-octadecadienoyl)-sn-glycero-3-phospho]-glycerol + (9Z)-octadecenoyl-CoA = 1'-[1,2-di-(9Z,12Z-octadecadienoyl)-sn-glycero-3-phospho]-3'-[1-(9Z,12Z-octadecadienoyl)-2-(9Z-octadecenoyl)-sn-glycero-3-phospho]-glycerol + CoA [RHEA:43676]
  a long-chain (3S)-3-hydroxy fatty acyl-CoA + NAD(+) = a long-chain 3-oxo-fatty acyl-CoA + NADH + H(+) [RHEA:52656]
  1'-[1,2-di-(9Z,12Z-octadecadienoyl)-sn-glycero-3-phospho]-3'-[1-(9Z,12Z-octadecadienoyl)-sn-glycero-3-phospho]-glycerol + (9Z,12Z)-octadecadienoyl-CoA = 1',3'-bis-[1,2-di-(9Z,12Z-octadecadienoyl)-sn-glycero-3-phospho]-glycerol + CoA [RHEA:43672]
Member: enoyl-CoA hydratase (EC 4.2.1.17); long-chain-3-hydroxyacyl-CoA dehydrogenase (EC 1.1.1.211). Genes: LOC108922328 (A0A8C9S2J0)
  a (3S)-3-hydroxyacyl-CoA = a (2E)-enoyl-CoA + H2O [RHEA:16105]
  a 4-saturated-(3S)-3-hydroxyacyl-CoA = a (3E)-enoyl-CoA + H2O [RHEA:20724]
  (3S)-hydroxyhexadecanoyl-CoA + NAD(+) = 3-oxohexadecanoyl-CoA + NADH + H(+) [RHEA:31159]
  (3S)-hydroxydecanoyl-CoA + NAD(+) = 3-oxodecanoyl-CoA + NADH + H(+) [RHEA:31187]
  (3S)-hydroxyhexadecanoyl-CoA = (2E)-hexadecenoyl-CoA + H2O [RHEA:31163]
  (3S)-hydroxyoctanoyl-CoA + NAD(+) = 3-oxooctanoyl-CoA + NADH + H(+) [RHEA:31195]
  (3S)-hydroxyoctanoyl-CoA = (2E)-octenoyl-CoA + H2O [RHEA:31199]
  (3S)-3-hydroxydodecanoyl-CoA = (2E)-dodecenoyl-CoA + H2O [RHEA:31075]
  (3S)-3-hydroxydodecanoyl-CoA + NAD(+) = 3-oxododecanoyl-CoA + NADH + H(+) [RHEA:31179]
  (3S)-hydroxytetradecanoyl-CoA + NAD(+) = 3-oxotetradecanoyl-CoA + NADH + H(+) [RHEA:31167]
  1'-[1,2-di-(9Z,12Z-octadecadienoyl)-sn-glycero-3-phospho]-3'-[1-(9Z,12Z-octadecadienoyl)-sn-glycero-3-phospho]-glycerol + hexadecanoyl-CoA = 1'-[1,2-di-(9Z,12Z-octadecadienoyl)-sn-glycero-3-phospho]-3'-[1-(9Z,12Z-octadecadienoyl)-2-hexadecanoyl-sn-glycero-3-phospho]-glycerol + CoA [RHEA:43680]
  1'-[1,2-di-(9Z,12Z-octadecadienoyl)-sn-glycero-3-phospho]-3'-[1-(9Z,12Z-octadecadienoyl)-sn-glycero-3-phospho]-glycerol + (9Z)-octadecenoyl-CoA = 1'-[1,2-di-(9Z,12Z-octadecadienoyl)-sn-glycero-3-phospho]-3'-[1-(9Z,12Z-octadecadienoyl)-2-(9Z-octadecenoyl)-sn-glycero-3-phospho]-glycerol + CoA [RHEA:43676]
  a long-chain (3S)-3-hydroxy fatty acyl-CoA + NAD(+) = a long-chain 3-oxo-fatty acyl-CoA + NADH + H(+) [RHEA:52656]
  1'-[1,2-di-(9Z,12Z-octadecadienoyl)-sn-glycero-3-phospho]-3'-[1-(9Z,12Z-octadecadienoyl)-sn-glycero-3-phospho]-glycerol + (9Z,12Z)-octadecadienoyl-CoA = 1',3'-bis-[1,2-di-(9Z,12Z-octadecadienoyl)-sn-glycero-3-phospho]-glycerol + CoA [RHEA:43672]
Member: enoyl-CoA hydratase (EC 4.2.1.17); long-chain-3-hydroxyacyl-CoA dehydrogenase (EC 1.1.1.211). Genes: hadhaa (A0A8C9R3G1)
  a (3S)-3-hydroxyacyl-CoA = a (2E)-enoyl-CoA + H2O [RHEA:16105]
  a 4-saturated-(3S)-3-hydroxyacyl-CoA = a (3E)-enoyl-CoA + H2O [RHEA:20724]
  (3S)-hydroxyhexadecanoyl-CoA + NAD(+) = 3-oxohexadecanoyl-CoA + NADH + H(+) [RHEA:31159]
  (3S)-hydroxydecanoyl-CoA + NAD(+) = 3-oxodecanoyl-CoA + NADH + H(+) [RHEA:31187]
  (3S)-hydroxyhexadecanoyl-CoA = (2E)-hexadecenoyl-CoA + H2O [RHEA:31163]
  (3S)-hydroxyoctanoyl-CoA + NAD(+) = 3-oxooctanoyl-CoA + NADH + H(+) [RHEA:31195]
  (3S)-hydroxyoctanoyl-CoA = (2E)-octenoyl-CoA + H2O [RHEA:31199]
  (3S)-hydroxytetradecanoyl-CoA + NAD(+) = 3-oxotetradecanoyl-CoA + NADH + H(+) [RHEA:31167]
  (3S)-3-hydroxydodecanoyl-CoA + NAD(+) = 3-oxododecanoyl-CoA + NADH + H(+) [RHEA:31179]
  (3S)-3-hydroxydodecanoyl-CoA = (2E)-dodecenoyl-CoA + H2O [RHEA:31075]
  1'-[1,2-di-(9Z,12Z-octadecadienoyl)-sn-glycero-3-phospho]-3'-[1-(9Z,12Z-octadecadienoyl)-sn-glycero-3-phospho]-glycerol + hexadecanoyl-CoA = 1'-[1,2-di-(9Z,12Z-octadecadienoyl)-sn-glycero-3-phospho]-3'-[1-(9Z,12Z-octadecadienoyl)-2-hexadecanoyl-sn-glycero-3-phospho]-glycerol + CoA [RHEA:43680]
  1'-[1,2-di-(9Z,12Z-octadecadienoyl)-sn-glycero-3-phospho]-3'-[1-(9Z,12Z-octadecadienoyl)-sn-glycero-3-phospho]-glycerol + (9Z)-octadecenoyl-CoA = 1'-[1,2-di-(9Z,12Z-octadecadienoyl)-sn-glycero-3-phospho]-3'-[1-(9Z,12Z-octadecadienoyl)-2-(9Z-octadecenoyl)-sn-glycero-3-phospho]-glycerol + CoA [RHEA:43676]
  a long-chain (3S)-3-hydroxy fatty acyl-CoA + NAD(+) = a long-chain 3-oxo-fatty acyl-CoA + NADH + H(+) [RHEA:52656]
  1'-[1,2-di-(9Z,12Z-octadecadienoyl)-sn-glycero-3-phospho]-3'-[1-(9Z,12Z-octadecadienoyl)-sn-glycero-3-phospho]-glycerol + (9Z,12Z)-octadecadienoyl-CoA = 1',3'-bis-[1,2-di-(9Z,12Z-octadecadienoyl)-sn-glycero-3-phospho]-glycerol + CoA [RHEA:43672]
Member: enoyl-CoA hydratase (EC 4.2.1.17); long-chain-3-hydroxyacyl-CoA dehydrogenase (EC 1.1.1.211). Genes: LOC108922328 (A0A8C9U625)
  a (3S)-3-hydroxyacyl-CoA = a (2E)-enoyl-CoA + H2O [RHEA:16105]
  a 4-saturated-(3S)-3-hydroxyacyl-CoA = a (3E)-enoyl-CoA + H2O [RHEA:20724]
  (3S)-hydroxyhexadecanoyl-CoA + NAD(+) = 3-oxohexadecanoyl-CoA + NADH + H(+) [RHEA:31159]
  (3S)-hydroxydecanoyl-CoA + NAD(+) = 3-oxodecanoyl-CoA + NADH + H(+) [RHEA:31187]
  (3S)-hydroxyhexadecanoyl-CoA = (2E)-hexadecenoyl-CoA + H2O [RHEA:31163]
  (3S)-hydroxyoctanoyl-CoA + NAD(+) = 3-oxooctanoyl-CoA + NADH + H(+) [RHEA:31195]
  (3S)-hydroxyoctanoyl-CoA = (2E)-octenoyl-CoA + H2O [RHEA:31199]
  (3S)-3-hydroxydodecanoyl-CoA + NAD(+) = 3-oxododecanoyl-CoA + NADH + H(+) [RHEA:31179]
  (3S)-3-hydroxydodecanoyl-CoA = (2E)-dodecenoyl-CoA + H2O [RHEA:31075]
  (3S)-hydroxytetradecanoyl-CoA + NAD(+) = 3-oxotetradecanoyl-CoA + NADH + H(+) [RHEA:31167]
  1'-[1,2-di-(9Z,12Z-octadecadienoyl)-sn-glycero-3-phospho]-3'-[1-(9Z,12Z-octadecadienoyl)-sn-glycero-3-phospho]-glycerol + (9Z)-octadecenoyl-CoA = 1'-[1,2-di-(9Z,12Z-octadecadienoyl)-sn-glycero-3-phospho]-3'-[1-(9Z,12Z-octadecadienoyl)-2-(9Z-octadecenoyl)-sn-glycero-3-phospho]-glycerol + CoA [RHEA:43676]
  1'-[1,2-di-(9Z,12Z-octadecadienoyl)-sn-glycero-3-phospho]-3'-[1-(9Z,12Z-octadecadienoyl)-sn-glycero-3-phospho]-glycerol + hexadecanoyl-CoA = 1'-[1,2-di-(9Z,12Z-octadecadienoyl)-sn-glycero-3-phospho]-3'-[1-(9Z,12Z-octadecadienoyl)-2-hexadecanoyl-sn-glycero-3-phospho]-glycerol + CoA [RHEA:43680]
  a long-chain (3S)-3-hydroxy fatty acyl-CoA + NAD(+) = a long-chain 3-oxo-fatty acyl-CoA + NADH + H(+) [RHEA:52656]
  1'-[1,2-di-(9Z,12Z-octadecadienoyl)-sn-glycero-3-phospho]-3'-[1-(9Z,12Z-octadecadienoyl)-sn-glycero-3-phospho]-glycerol + (9Z,12Z)-octadecadienoyl-CoA = 1',3'-bis-[1,2-di-(9Z,12Z-octadecadienoyl)-sn-glycero-3-phospho]-glycerol + CoA [RHEA:43672]
Member: enoyl-CoA hydratase (EC 4.2.1.17); long-chain-3-hydroxyacyl-CoA dehydrogenase (EC 1.1.1.211). Genes: hadhaa (A0A8C9U6I5)
  a (3S)-3-hydroxyacyl-CoA = a (2E)-enoyl-CoA + H2O [RHEA:16105]
  a 4-saturated-(3S)-3-hydroxyacyl-CoA = a (3E)-enoyl-CoA + H2O [RHEA:20724]
  (3S)-hydroxyhexadecanoyl-CoA + NAD(+) = 3-oxohexadecanoyl-CoA + NADH + H(+) [RHEA:31159]
  (3S)-hydroxydecanoyl-CoA + NAD(+) = 3-oxodecanoyl-CoA + NADH + H(+) [RHEA:31187]
  (3S)-hydroxyoctanoyl-CoA + NAD(+) = 3-oxooctanoyl-CoA + NADH + H(+) [RHEA:31195]
  (3S)-hydroxyhexadecanoyl-CoA = (2E)-hexadecenoyl-CoA + H2O [RHEA:31163]
  (3S)-3-hydroxydodecanoyl-CoA = (2E)-dodecenoyl-CoA + H2O [RHEA:31075]
  (3S)-hydroxyoctanoyl-CoA = (2E)-octenoyl-CoA + H2O [RHEA:31199]
  (3S)-hydroxytetradecanoyl-CoA + NAD(+) = 3-oxotetradecanoyl-CoA + NADH + H(+) [RHEA:31167]
  (3S)-3-hydroxydodecanoyl-CoA + NAD(+) = 3-oxododecanoyl-CoA + NADH + H(+) [RHEA:31179]
  1'-[1,2-di-(9Z,12Z-octadecadienoyl)-sn-glycero-3-phospho]-3'-[1-(9Z,12Z-octadecadienoyl)-sn-glycero-3-phospho]-glycerol + (9Z)-octadecenoyl-CoA = 1'-[1,2-di-(9Z,12Z-octadecadienoyl)-sn-glycero-3-phospho]-3'-[1-(9Z,12Z-octadecadienoyl)-2-(9Z-octadecenoyl)-sn-glycero-3-phospho]-glycerol + CoA [RHEA:43676]
  1'-[1,2-di-(9Z,12Z-octadecadienoyl)-sn-glycero-3-phospho]-3'-[1-(9Z,12Z-octadecadienoyl)-sn-glycero-3-phospho]-glycerol + hexadecanoyl-CoA = 1'-[1,2-di-(9Z,12Z-octadecadienoyl)-sn-glycero-3-phospho]-3'-[1-(9Z,12Z-octadecadienoyl)-2-hexadecanoyl-sn-glycero-3-phospho]-glycerol + CoA [RHEA:43680]
  1'-[1,2-di-(9Z,12Z-octadecadienoyl)-sn-glycero-3-phospho]-3'-[1-(9Z,12Z-octadecadienoyl)-sn-glycero-3-phospho]-glycerol + (9Z,12Z)-octadecadienoyl-CoA = 1',3'-bis-[1,2-di-(9Z,12Z-octadecadienoyl)-sn-glycero-3-phospho]-glycerol + CoA [RHEA:43672]
  a long-chain (3S)-3-hydroxy fatty acyl-CoA + NAD(+) = a long-chain 3-oxo-fatty acyl-CoA + NADH + H(+) [RHEA:52656]
Member: enoyl-CoA hydratase (EC 4.2.1.17); long-chain-3-hydroxyacyl-CoA dehydrogenase (EC 1.1.1.211). Genes: LOC108922328 (A0A8C9U8R5)
  a (3S)-3-hydroxyacyl-CoA = a (2E)-enoyl-CoA + H2O [RHEA:16105]
  a 4-saturated-(3S)-3-hydroxyacyl-CoA = a (3E)-enoyl-CoA + H2O [RHEA:20724]
  (3S)-hydroxyhexadecanoyl-CoA + NAD(+) = 3-oxohexadecanoyl-CoA + NADH + H(+) [RHEA:31159]
  (3S)-hydroxydecanoyl-CoA + NAD(+) = 3-oxodecanoyl-CoA + NADH + H(+) [RHEA:31187]
  (3S)-hydroxyoctanoyl-CoA + NAD(+) = 3-oxooctanoyl-CoA + NADH + H(+) [RHEA:31195]
  (3S)-hydroxyhexadecanoyl-CoA = (2E)-hexadecenoyl-CoA + H2O [RHEA:31163]
  (3S)-3-hydroxydodecanoyl-CoA = (2E)-dodecenoyl-CoA + H2O [RHEA:31075]
  (3S)-hydroxyoctanoyl-CoA = (2E)-octenoyl-CoA + H2O [RHEA:31199]
  (3S)-3-hydroxydodecanoyl-CoA + NAD(+) = 3-oxododecanoyl-CoA + NADH + H(+) [RHEA:31179]
  (3S)-hydroxytetradecanoyl-CoA + NAD(+) = 3-oxotetradecanoyl-CoA + NADH + H(+) [RHEA:31167]
  1'-[1,2-di-(9Z,12Z-octadecadienoyl)-sn-glycero-3-phospho]-3'-[1-(9Z,12Z-octadecadienoyl)-sn-glycero-3-phospho]-glycerol + hexadecanoyl-CoA = 1'-[1,2-di-(9Z,12Z-octadecadienoyl)-sn-glycero-3-phospho]-3'-[1-(9Z,12Z-octadecadienoyl)-2-hexadecanoyl-sn-glycero-3-phospho]-glycerol + CoA [RHEA:43680]
  1'-[1,2-di-(9Z,12Z-octadecadienoyl)-sn-glycero-3-phospho]-3'-[1-(9Z,12Z-octadecadienoyl)-sn-glycero-3-phospho]-glycerol + (9Z)-octadecenoyl-CoA = 1'-[1,2-di-(9Z,12Z-octadecadienoyl)-sn-glycero-3-phospho]-3'-[1-(9Z,12Z-octadecadienoyl)-2-(9Z-octadecenoyl)-sn-glycero-3-phospho]-glycerol + CoA [RHEA:43676]
  a long-chain (3S)-3-hydroxy fatty acyl-CoA + NAD(+) = a long-chain 3-oxo-fatty acyl-CoA + NADH + H(+) [RHEA:52656]
  1'-[1,2-di-(9Z,12Z-octadecadienoyl)-sn-glycero-3-phospho]-3'-[1-(9Z,12Z-octadecadienoyl)-sn-glycero-3-phospho]-glycerol + (9Z,12Z)-octadecadienoyl-CoA = 1',3'-bis-[1,2-di-(9Z,12Z-octadecadienoyl)-sn-glycero-3-phospho]-glycerol + CoA [RHEA:43672]
Member: enoyl-CoA hydratase (EC 4.2.1.17); long-chain-3-hydroxyacyl-CoA dehydrogenase (EC 1.1.1.211). Genes: hadhaa (A0A8C9RDU4)
  a (3S)-3-hydroxyacyl-CoA = a (2E)-enoyl-CoA + H2O [RHEA:16105]
  a 4-saturated-(3S)-3-hydroxyacyl-CoA = a (3E)-enoyl-CoA + H2O [RHEA:20724]
  (3S)-hydroxyhexadecanoyl-CoA + NAD(+) = 3-oxohexadecanoyl-CoA + NADH + H(+) [RHEA:31159]
  (3S)-hydroxydecanoyl-CoA + NAD(+) = 3-oxodecanoyl-CoA + NADH + H(+) [RHEA:31187]
  (3S)-hydroxyoctanoyl-CoA + NAD(+) = 3-oxooctanoyl-CoA + NADH + H(+) [RHEA:31195]
  (3S)-hydroxyhexadecanoyl-CoA = (2E)-hexadecenoyl-CoA + H2O [RHEA:31163]
  (3S)-hydroxytetradecanoyl-CoA + NAD(+) = 3-oxotetradecanoyl-CoA + NADH + H(+) [RHEA:31167]
  (3S)-3-hydroxydodecanoyl-CoA + NAD(+) = 3-oxododecanoyl-CoA + NADH + H(+) [RHEA:31179]
  (3S)-3-hydroxydodecanoyl-CoA = (2E)-dodecenoyl-CoA + H2O [RHEA:31075]
  (3S)-hydroxyoctanoyl-CoA = (2E)-octenoyl-CoA + H2O [RHEA:31199]
  1'-[1,2-di-(9Z,12Z-octadecadienoyl)-sn-glycero-3-phospho]-3'-[1-(9Z,12Z-octadecadienoyl)-sn-glycero-3-phospho]-glycerol + (9Z,12Z)-octadecadienoyl-CoA = 1',3'-bis-[1,2-di-(9Z,12Z-octadecadienoyl)-sn-glycero-3-phospho]-glycerol + CoA [RHEA:43672]
  1'-[1,2-di-(9Z,12Z-octadecadienoyl)-sn-glycero-3-phospho]-3'-[1-(9Z,12Z-octadecadienoyl)-sn-glycero-3-phospho]-glycerol + hexadecanoyl-CoA = 1'-[1,2-di-(9Z,12Z-octadecadienoyl)-sn-glycero-3-phospho]-3'-[1-(9Z,12Z-octadecadienoyl)-2-hexadecanoyl-sn-glycero-3-phospho]-glycerol + CoA [RHEA:43680]
  a long-chain (3S)-3-hydroxy fatty acyl-CoA + NAD(+) = a long-chain 3-oxo-fatty acyl-CoA + NADH + H(+) [RHEA:52656]
  1'-[1,2-di-(9Z,12Z-octadecadienoyl)-sn-glycero-3-phospho]-3'-[1-(9Z,12Z-octadecadienoyl)-sn-glycero-3-phospho]-glycerol + (9Z)-octadecenoyl-CoA = 1'-[1,2-di-(9Z,12Z-octadecadienoyl)-sn-glycero-3-phospho]-3'-[1-(9Z,12Z-octadecadienoyl)-2-(9Z-octadecenoyl)-sn-glycero-3-phospho]-glycerol + CoA [RHEA:43676]
Member: enoyl-CoA hydratase (EC 4.2.1.17); long-chain-3-hydroxyacyl-CoA dehydrogenase (EC 1.1.1.211). Genes: hadhaa (A0A8C9RDD4)
  a (3S)-3-hydroxyacyl-CoA = a (2E)-enoyl-CoA + H2O [RHEA:16105]
  a 4-saturated-(3S)-3-hydroxyacyl-CoA = a (3E)-enoyl-CoA + H2O [RHEA:20724]
  (3S)-hydroxyhexadecanoyl-CoA + NAD(+) = 3-oxohexadecanoyl-CoA + NADH + H(+) [RHEA:31159]
  (3S)-hydroxydecanoyl-CoA + NAD(+) = 3-oxodecanoyl-CoA + NADH + H(+) [RHEA:31187]
  (3S)-hydroxyoctanoyl-CoA + NAD(+) = 3-oxooctanoyl-CoA + NADH + H(+) [RHEA:31195]
  (3S)-hydroxyhexadecanoyl-CoA = (2E)-hexadecenoyl-CoA + H2O [RHEA:31163]
  (3S)-3-hydroxydodecanoyl-CoA + NAD(+) = 3-oxododecanoyl-CoA + NADH + H(+) [RHEA:31179]
  (3S)-hydroxytetradecanoyl-CoA + NAD(+) = 3-oxotetradecanoyl-CoA + NADH + H(+) [RHEA:31167]
  (3S)-hydroxyoctanoyl-CoA = (2E)-octenoyl-CoA + H2O [RHEA:31199]
  (3S)-3-hydroxydodecanoyl-CoA = (2E)-dodecenoyl-CoA + H2O [RHEA:31075]
  a long-chain (3S)-3-hydroxy fatty acyl-CoA + NAD(+) = a long-chain 3-oxo-fatty acyl-CoA + NADH + H(+) [RHEA:52656]
  1'-[1,2-di-(9Z,12Z-octadecadienoyl)-sn-glycero-3-phospho]-3'-[1-(9Z,12Z-octadecadienoyl)-sn-glycero-3-phospho]-glycerol + (9Z,12Z)-octadecadienoyl-CoA = 1',3'-bis-[1,2-di-(9Z,12Z-octadecadienoyl)-sn-glycero-3-phospho]-glycerol + CoA [RHEA:43672]
  1'-[1,2-di-(9Z,12Z-octadecadienoyl)-sn-glycero-3-phospho]-3'-[1-(9Z,12Z-octadecadienoyl)-sn-glycero-3-phospho]-glycerol + (9Z)-octadecenoyl-CoA = 1'-[1,2-di-(9Z,12Z-octadecadienoyl)-sn-glycero-3-phospho]-3'-[1-(9Z,12Z-octadecadienoyl)-2-(9Z-octadecenoyl)-sn-glycero-3-phospho]-glycerol + CoA [RHEA:43676]
  1'-[1,2-di-(9Z,12Z-octadecadienoyl)-sn-glycero-3-phospho]-3'-[1-(9Z,12Z-octadecadienoyl)-sn-glycero-3-phospho]-glycerol + hexadecanoyl-CoA = 1'-[1,2-di-(9Z,12Z-octadecadienoyl)-sn-glycero-3-phospho]-3'-[1-(9Z,12Z-octadecadienoyl)-2-hexadecanoyl-sn-glycero-3-phospho]-glycerol + CoA [RHEA:43680]
Member: enoyl-CoA hydratase (EC 4.2.1.17); long-chain-3-hydroxyacyl-CoA dehydrogenase (EC 1.1.1.211). Genes: LOC108922328 (A0A8C9RZL7)
  a (3S)-3-hydroxyacyl-CoA = a (2E)-enoyl-CoA + H2O [RHEA:16105]
  a 4-saturated-(3S)-3-hydroxyacyl-CoA = a (3E)-enoyl-CoA + H2O [RHEA:20724]
  (3S)-hydroxyhexadecanoyl-CoA + NAD(+) = 3-oxohexadecanoyl-CoA + NADH + H(+) [RHEA:31159]
  (3S)-hydroxydecanoyl-CoA + NAD(+) = 3-oxodecanoyl-CoA + NADH + H(+) [RHEA:31187]
  (3S)-hydroxyoctanoyl-CoA + NAD(+) = 3-oxooctanoyl-CoA + NADH + H(+) [RHEA:31195]
  (3S)-hydroxyhexadecanoyl-CoA = (2E)-hexadecenoyl-CoA + H2O [RHEA:31163]
  (3S)-3-hydroxydodecanoyl-CoA + NAD(+) = 3-oxododecanoyl-CoA + NADH + H(+) [RHEA:31179]
  (3S)-hydroxyoctanoyl-CoA = (2E)-octenoyl-CoA + H2O [RHEA:31199]
  (3S)-3-hydroxydodecanoyl-CoA = (2E)-dodecenoyl-CoA + H2O [RHEA:31075]
  (3S)-hydroxytetradecanoyl-CoA + NAD(+) = 3-oxotetradecanoyl-CoA + NADH + H(+) [RHEA:31167]
  a long-chain (3S)-3-hydroxy fatty acyl-CoA + NAD(+) = a long-chain 3-oxo-fatty acyl-CoA + NADH + H(+) [RHEA:52656]
  1'-[1,2-di-(9Z,12Z-octadecadienoyl)-sn-glycero-3-phospho]-3'-[1-(9Z,12Z-octadecadienoyl)-sn-glycero-3-phospho]-glycerol + hexadecanoyl-CoA = 1'-[1,2-di-(9Z,12Z-octadecadienoyl)-sn-glycero-3-phospho]-3'-[1-(9Z,12Z-octadecadienoyl)-2-hexadecanoyl-sn-glycero-3-phospho]-glycerol + CoA [RHEA:43680]
  1'-[1,2-di-(9Z,12Z-octadecadienoyl)-sn-glycero-3-phospho]-3'-[1-(9Z,12Z-octadecadienoyl)-sn-glycero-3-phospho]-glycerol + (9Z)-octadecenoyl-CoA = 1'-[1,2-di-(9Z,12Z-octadecadienoyl)-sn-glycero-3-phospho]-3'-[1-(9Z,12Z-octadecadienoyl)-2-(9Z-octadecenoyl)-sn-glycero-3-phospho]-glycerol + CoA [RHEA:43676]
  1'-[1,2-di-(9Z,12Z-octadecadienoyl)-sn-glycero-3-phospho]-3'-[1-(9Z,12Z-octadecadienoyl)-sn-glycero-3-phospho]-glycerol + (9Z,12Z)-octadecadienoyl-CoA = 1',3'-bis-[1,2-di-(9Z,12Z-octadecadienoyl)-sn-glycero-3-phospho]-glycerol + CoA [RHEA:43672]
Member: enoyl-CoA hydratase (EC 4.2.1.17); long-chain-3-hydroxyacyl-CoA dehydrogenase (EC 1.1.1.211). Genes: hadhaa (A0A8C9W696)
  a (3S)-3-hydroxyacyl-CoA = a (2E)-enoyl-CoA + H2O [RHEA:16105]
  a 4-saturated-(3S)-3-hydroxyacyl-CoA = a (3E)-enoyl-CoA + H2O [RHEA:20724]
  (3S)-hydroxyhexadecanoyl-CoA + NAD(+) = 3-oxohexadecanoyl-CoA + NADH + H(+) [RHEA:31159]
  (3S)-hydroxydecanoyl-CoA + NAD(+) = 3-oxodecanoyl-CoA + NADH + H(+) [RHEA:31187]
  (3S)-hydroxyoctanoyl-CoA + NAD(+) = 3-oxooctanoyl-CoA + NADH + H(+) [RHEA:31195]
  (3S)-hydroxyhexadecanoyl-CoA = (2E)-hexadecenoyl-CoA + H2O [RHEA:31163]
  (3S)-hydroxyoctanoyl-CoA = (2E)-octenoyl-CoA + H2O [RHEA:31199]
  (3S)-3-hydroxydodecanoyl-CoA = (2E)-dodecenoyl-CoA + H2O [RHEA:31075]
  (3S)-hydroxytetradecanoyl-CoA + NAD(+) = 3-oxotetradecanoyl-CoA + NADH + H(+) [RHEA:31167]
  (3S)-3-hydroxydodecanoyl-CoA + NAD(+) = 3-oxododecanoyl-CoA + NADH + H(+) [RHEA:31179]
  1'-[1,2-di-(9Z,12Z-octadecadienoyl)-sn-glycero-3-phospho]-3'-[1-(9Z,12Z-octadecadienoyl)-sn-glycero-3-phospho]-glycerol + (9Z)-octadecenoyl-CoA = 1'-[1,2-di-(9Z,12Z-octadecadienoyl)-sn-glycero-3-phospho]-3'-[1-(9Z,12Z-octadecadienoyl)-2-(9Z-octadecenoyl)-sn-glycero-3-phospho]-glycerol + CoA [RHEA:43676]
  1'-[1,2-di-(9Z,12Z-octadecadienoyl)-sn-glycero-3-phospho]-3'-[1-(9Z,12Z-octadecadienoyl)-sn-glycero-3-phospho]-glycerol + hexadecanoyl-CoA = 1'-[1,2-di-(9Z,12Z-octadecadienoyl)-sn-glycero-3-phospho]-3'-[1-(9Z,12Z-octadecadienoyl)-2-hexadecanoyl-sn-glycero-3-phospho]-glycerol + CoA [RHEA:43680]
  1'-[1,2-di-(9Z,12Z-octadecadienoyl)-sn-glycero-3-phospho]-3'-[1-(9Z,12Z-octadecadienoyl)-sn-glycero-3-phospho]-glycerol + (9Z,12Z)-octadecadienoyl-CoA = 1',3'-bis-[1,2-di-(9Z,12Z-octadecadienoyl)-sn-glycero-3-phospho]-glycerol + CoA [RHEA:43672]
  a long-chain (3S)-3-hydroxy fatty acyl-CoA + NAD(+) = a long-chain 3-oxo-fatty acyl-CoA + NADH + H(+) [RHEA:52656]
Member: enoyl-CoA hydratase (EC 4.2.1.17); long-chain-3-hydroxyacyl-CoA dehydrogenase (EC 1.1.1.211). Genes: hadhaa (A0A8C9TQE0)
  a (3S)-3-hydroxyacyl-CoA = a (2E)-enoyl-CoA + H2O [RHEA:16105]
  a 4-saturated-(3S)-3-hydroxyacyl-CoA = a (3E)-enoyl-CoA + H2O [RHEA:20724]
  (3S)-hydroxyhexadecanoyl-CoA + NAD(+) = 3-oxohexadecanoyl-CoA + NADH + H(+) [RHEA:31159]
  (3S)-hydroxydecanoyl-CoA + NAD(+) = 3-oxodecanoyl-CoA + NADH + H(+) [RHEA:31187]
  (3S)-hydroxyoctanoyl-CoA + NAD(+) = 3-oxooctanoyl-CoA + NADH + H(+) [RHEA:31195]
  (3S)-hydroxyhexadecanoyl-CoA = (2E)-hexadecenoyl-CoA + H2O [RHEA:31163]
  (3S)-hydroxyoctanoyl-CoA = (2E)-octenoyl-CoA + H2O [RHEA:31199]
  (3S)-3-hydroxydodecanoyl-CoA = (2E)-dodecenoyl-CoA + H2O [RHEA:31075]
  (3S)-3-hydroxydodecanoyl-CoA + NAD(+) = 3-oxododecanoyl-CoA + NADH + H(+) [RHEA:31179]
  (3S)-hydroxytetradecanoyl-CoA + NAD(+) = 3-oxotetradecanoyl-CoA + NADH + H(+) [RHEA:31167]
  1'-[1,2-di-(9Z,12Z-octadecadienoyl)-sn-glycero-3-phospho]-3'-[1-(9Z,12Z-octadecadienoyl)-sn-glycero-3-phospho]-glycerol + hexadecanoyl-CoA = 1'-[1,2-di-(9Z,12Z-octadecadienoyl)-sn-glycero-3-phospho]-3'-[1-(9Z,12Z-octadecadienoyl)-2-hexadecanoyl-sn-glycero-3-phospho]-glycerol + CoA [RHEA:43680]
  1'-[1,2-di-(9Z,12Z-octadecadienoyl)-sn-glycero-3-phospho]-3'-[1-(9Z,12Z-octadecadienoyl)-sn-glycero-3-phospho]-glycerol + (9Z)-octadecenoyl-CoA = 1'-[1,2-di-(9Z,12Z-octadecadienoyl)-sn-glycero-3-phospho]-3'-[1-(9Z,12Z-octadecadienoyl)-2-(9Z-octadecenoyl)-sn-glycero-3-phospho]-glycerol + CoA [RHEA:43676]
  a long-chain (3S)-3-hydroxy fatty acyl-CoA + NAD(+) = a long-chain 3-oxo-fatty acyl-CoA + NADH + H(+) [RHEA:52656]
  1'-[1,2-di-(9Z,12Z-octadecadienoyl)-sn-glycero-3-phospho]-3'-[1-(9Z,12Z-octadecadienoyl)-sn-glycero-3-phospho]-glycerol + (9Z,12Z)-octadecadienoyl-CoA = 1',3'-bis-[1,2-di-(9Z,12Z-octadecadienoyl)-sn-glycero-3-phospho]-glycerol + CoA [RHEA:43672]
Member: enoyl-CoA hydratase (EC 4.2.1.17); long-chain-3-hydroxyacyl-CoA dehydrogenase (EC 1.1.1.211). Genes: LOC108922328 (A0A8C9WLH6)
  a (3S)-3-hydroxyacyl-CoA = a (2E)-enoyl-CoA + H2O [RHEA:16105]
  a 4-saturated-(3S)-3-hydroxyacyl-CoA = a (3E)-enoyl-CoA + H2O [RHEA:20724]
  (3S)-hydroxyhexadecanoyl-CoA + NAD(+) = 3-oxohexadecanoyl-CoA + NADH + H(+) [RHEA:31159]
  (3S)-hydroxydecanoyl-CoA + NAD(+) = 3-oxodecanoyl-CoA + NADH + H(+) [RHEA:31187]
  (3S)-hydroxyoctanoyl-CoA + NAD(+) = 3-oxooctanoyl-CoA + NADH + H(+) [RHEA:31195]
  (3S)-hydroxyhexadecanoyl-CoA = (2E)-hexadecenoyl-CoA + H2O [RHEA:31163]
  (3S)-hydroxyoctanoyl-CoA = (2E)-octenoyl-CoA + H2O [RHEA:31199]
  (3S)-hydroxytetradecanoyl-CoA + NAD(+) = 3-oxotetradecanoyl-CoA + NADH + H(+) [RHEA:31167]
  (3S)-3-hydroxydodecanoyl-CoA + NAD(+) = 3-oxododecanoyl-CoA + NADH + H(+) [RHEA:31179]
  (3S)-3-hydroxydodecanoyl-CoA = (2E)-dodecenoyl-CoA + H2O [RHEA:31075]
  1'-[1,2-di-(9Z,12Z-octadecadienoyl)-sn-glycero-3-phospho]-3'-[1-(9Z,12Z-octadecadienoyl)-sn-glycero-3-phospho]-glycerol + (9Z)-octadecenoyl-CoA = 1'-[1,2-di-(9Z,12Z-octadecadienoyl)-sn-glycero-3-phospho]-3'-[1-(9Z,12Z-octadecadienoyl)-2-(9Z-octadecenoyl)-sn-glycero-3-phospho]-glycerol + CoA [RHEA:43676]
  1'-[1,2-di-(9Z,12Z-octadecadienoyl)-sn-glycero-3-phospho]-3'-[1-(9Z,12Z-octadecadienoyl)-sn-glycero-3-phospho]-glycerol + hexadecanoyl-CoA = 1'-[1,2-di-(9Z,12Z-octadecadienoyl)-sn-glycero-3-phospho]-3'-[1-(9Z,12Z-octadecadienoyl)-2-hexadecanoyl-sn-glycero-3-phospho]-glycerol + CoA [RHEA:43680]
  1'-[1,2-di-(9Z,12Z-octadecadienoyl)-sn-glycero-3-phospho]-3'-[1-(9Z,12Z-octadecadienoyl)-sn-glycero-3-phospho]-glycerol + (9Z,12Z)-octadecadienoyl-CoA = 1',3'-bis-[1,2-di-(9Z,12Z-octadecadienoyl)-sn-glycero-3-phospho]-glycerol + CoA [RHEA:43672]
  a long-chain (3S)-3-hydroxy fatty acyl-CoA + NAD(+) = a long-chain 3-oxo-fatty acyl-CoA + NADH + H(+) [RHEA:52656]
Member: carnitine O-octanoyltransferase (EC 2.3.1.137). Genes: crot (A0A8C9RDP4)
  octanoyl-CoA + (R)-carnitine = O-octanoyl-(R)-carnitine + CoA [RHEA:17177]
  4,8-dimethylnonanoyl-CoA + (R)-carnitine = O-4,8-dimethylnonanoyl-(R)-carnitine + CoA [RHEA:44860]
Member: 3-hydroxyacyl-CoA dehydrogenase (EC 1.1.1.35); enoyl-CoA hydratase (EC 4.2.1.17); Delta(3)-Delta(2)-enoyl-CoA isomerase (EC 5.3.3.8). Genes: ehhadh (A0A8C9RQB3)
  a (3S)-3-hydroxyacyl-CoA + NAD(+) = a 3-oxoacyl-CoA + NADH + H(+) [RHEA:22432]
  a 4-saturated-(3S)-3-hydroxyacyl-CoA = a (3E)-enoyl-CoA + H2O [RHEA:20724]
  a (3E)-enoyl-CoA = a 4-saturated (2E)-enoyl-CoA [RHEA:45228]
  a (3Z)-enoyl-CoA = a 4-saturated (2E)-enoyl-CoA [RHEA:45900]
  (3S)-hydroxyhexadecanoyl-CoA + NAD(+) = 3-oxohexadecanoyl-CoA + NADH + H(+) [RHEA:31159]
  (3S)-hydroxyhexanoyl-CoA = (2E)-hexenoyl-CoA + H2O [RHEA:30547]
  (3S)-hydroxydecanoyl-CoA = (2E)-decenoyl-CoA + H2O [RHEA:31191]
  (3S)-hydroxydecanoyl-CoA + NAD(+) = 3-oxodecanoyl-CoA + NADH + H(+) [RHEA:31187]
  (3E)-decenoyl-CoA = (2E)-decenoyl-CoA [RHEA:45752]
  (3E)-hexenoyl-CoA = (2E)-hexenoyl-CoA [RHEA:45736]
  (3S)-hydroxyhexadecanoyl-CoA = (2E)-hexadecenoyl-CoA + H2O [RHEA:31163]
  (3E,5Z)-tetradecadienoyl-CoA = (2E,5Z)-tetradecadienoyl-CoA [RHEA:47464]
  (3E,5Z)-octadienoyl-CoA = (2E,5Z)-octadienoyl-CoA [RHEA:49932]
  (3Z)-hexenoyl-CoA = (2E)-hexenoyl-CoA [RHEA:45748]
  (3S)-hydroxyhexadecanedioyl-CoA + NAD(+) = 3-oxohexadecanedioyl-CoA + NADH + H(+) [RHEA:40267]
  (2E)-hexadecenedioyl-CoA + H2O = (3S)-hydroxyhexadecanedioyl-CoA [RHEA:40259]
  (2S,3S)-3-hydroxy-2-methylbutanoyl-CoA = (2E)-2-methylbut-2-enoyl-CoA + H2O [RHEA:31119]
Member. Genes: hadhaa (A0A8C9SXA6), LOC108922328 (A0A8C9TLR0)
  (3S)-hydroxyhexadecanoyl-CoA + NAD(+) = 3-oxohexadecanoyl-CoA + NADH + H(+) [RHEA:31159]
  (3S)-hydroxydecanoyl-CoA + NAD(+) = 3-oxodecanoyl-CoA + NADH + H(+) [RHEA:31187]
  (3S)-hydroxyhexadecanoyl-CoA = (2E)-hexadecenoyl-CoA + H2O [RHEA:31163]
Member. Genes: LOC108935368 (A0A8C9SIS4)
  4,8-dimethylnonanoyl-CoA + (R)-carnitine = O-4,8-dimethylnonanoyl-(R)-carnitine + CoA [RHEA:44860]
Member. Genes: ech1 (A0A8C9R782)
  (3E,5Z,8Z,11Z,14Z)-eicosapentaenoyl-CoA = (2E,4E,8Z,11Z,14Z)-eicosapentaenoyl-CoA [RHEA:45224]
  (3E,5Z)-octadienoyl-CoA = (2E,4E)-octadienoyl-CoA [RHEA:45244]
Member. Genes: ech1 (A0A8C9TJI7)
  (3E,5Z)-octadienoyl-CoA = (2E,4E)-octadienoyl-CoA [RHEA:45244]
  (3E,5Z,8Z,11Z,14Z)-eicosapentaenoyl-CoA = (2E,4E,8Z,11Z,14Z)-eicosapentaenoyl-CoA [RHEA:45224]
Other members. Genes: hsd17b4 (A0A8C9SDZ6), LOC108925148 (A0A8C9WLR8)
